A KEGG organism pathway
Organism: Phytobacter ursingii (Prokaryotes > Bacteria > Enterobacteria > Phytobacter)
Projected from a reference pathway through KEGG orthologs, so not all of it need apply to this organism.

Genes
fliE (AB182_09005): flagellar hook-basal body protein FliE [K02408]
AB182_09000: flagellar M-ring protein FliF [K02409]
fliG (AB182_08995): flagellar motor switch protein G [K02410]
fliH (AB182_08990): flagellar assembly protein H [K02411]
fliI (AB182_08985): ATP synthase [K02412; EC 7.4.2.8]
fliJ (AB182_08980): flagellar biosynthesis chaperone [K02413]
AB182_08975: flagellar hook-length control protein [K02414]
fliL (AB182_08970): flagellar basal body-associated protein FliL [K02415]
fliM (AB182_08965): flagellar motor switch protein FliM [K02416]
fliN (AB182_08960): flagellar motor switch protein FliN [K02417]
AB182_08955: flagellar biosynthesis protein FliO [K02418]
fliP (AB182_08950): flagellar biosynthesis protein flip [K02419]
fliQ (AB182_08945): flagellar biosynthesis protein FliQ [K02420]
fliR (AB182_08940): flagellar biosynthesis protein FliR [K02421]
AB182_15795: flagellar protein flhE [K03516]
AB182_15800: flagellar biosynthesis protein FlhA [K02400]
flhB (AB182_15805): flagellar biosynthesis protein FlhB [K02401]
flgA (AB182_09445): flagellar basal body P-ring biosynthesis protein FlgA [K02386]
AB182_09450: flagellar biosynthesis protein FlgB [K02387]
flgC (AB182_09455): flagellar basal body rod protein FlgC [K02388]
flgD (AB182_09460): flagellar basal body rod modification protein [K02389]
flgE (AB182_09465): flagellar hook protein FlgE [K02390]
flgF (AB182_09470): flagellar basal body rod protein FlgF [K02391]
flgG (AB182_09475): flagellar basal body rod protein FlgG [K02392]
flgH (AB182_09480): flagellar basal body L-ring protein [K02393]
flgI (AB182_09485): flagellar basal body P-ring biosynthesis protein FlgA [K02394]
flgJ (AB182_09490): flagellar rod assembly protein FlgJ [K02395]
flgK (AB182_09495): flagellar hook protein FlgK [K02396]
flgL (AB182_09500): flagellar hook protein FlgL [K02397]
AB182_09050: flagellin [K02406]
AB182_25695: hypothetical protein [K02406]
AB182_09045: flagellar cap protein FliD [K02407]
fliS (AB182_09040): flagellar protein FliS [K02422]
AB182_09035: flagellar biosynthesis protein FliT [K02423]
AB182_15860: flagellar motor protein MotA [K02556]
motB (AB182_15855): flagellar motor protein MotB [K02557]
AB182_09440: hypothetical protein [K02398]
AB182_09435: flagellar biosynthesis protein FlgN [K02399]
AB182_09100: cystine transporter subunit [K02424]
AB182_25605: amino acid ABC transporter substrate-binding protein [K02424]
AB182_09095: flagella biosynthesis protein FliZ [K02425]
AB182_29095: RNA polymerase sigma factor RpoD [K03086]
AB182_15870: transcriptional regulator [K02403]
AB182_11260: hypothetical protein [K02403]
AB182_15865: transcriptional regulator [K02402]
AB182_28315: RNA polymerase factor sigma-54 [K03092]
fliA (AB182_09090): flagellar biosynthesis sigma factor [K02405]

This pathway is Flagellar assembly - Phytobacter ursingii.
KEGG pathway kin02040
Class: Cellular Processes > Cell motility
